Pathway: Nucleocytoplasmic transport - Pyrobaculum neutrophilum
KEGG pathway tne03013
Organism: Pyrobaculum neutrophilum (Prokaryotes > Archaea > Thermoproteota > Pyrobaculum)
Projected from a reference pathway through KEGG orthologs, so not all of it need apply to this organism.
Class: Genetic Information Processing > Translation

Genes
  Tneu_0741: protein synthesis factor GTP-binding [K03231]
  Tneu_1731: translation elongation factor EF-1, subunit alpha [K03231]
  Tneu_0699: NMD3 family protein [K07562]
